One subsystem of 2853160.3 (emmamglass/ProbioticsAndWomensHealth), a genome-scale metabolic model of Streptococcus vulneris: 3 reactions and 5 genes.
The model file names no subsystems; reactions are grouped by the subsystem or pathway that their identifiers have in BiGG, VMH, KEGG or MetaCyc, so a group may be only a fragment of its pathway.
Identifiers like std:SPPN_06340 are KEGG genes, often of other species, which seem to stand in for this genome's matching genes.

reaction | equation | compartment | EC | gene rule | PMID
ATP:carbamate phosphotransferase | Carbamate + ATP ⇌ ADP + Carbamoylphosphate | cytosol | 2.7.2.2 | std:SPPN_06340 or sgw:D7D53_02675 or haxi:HAALTHF_04080n | -
ethylnitronate:oxygen 2-oxidoreductase (nitrite-forming) | Ethylnitronate + O2 + H+ + FMNH2 ⇌ Nitrite + H2O + FMN + Acetaldehyde | cytosol | 1.13.12.16 | amij:EQM06_11510 | -
ammonium-hydroxide:NADP+ oxidoreductase | 3 NADH + 4 H+ + Nitrite → NH4OH + H2O + 3 NAD | cytosol | 1.7.1.4 | hpk:Hprae_0884 | -

Subsystem: Nitrogen metabolism